# Cellular respiration > glycolysis > cytosolic glycolysis > phosphoglycerate mutase

Organism: Gossypium hirsutum
Source: MapMan bin assignment (PLAZA 5.0)

Genes assigned to this bin (6):
Gohir.A11G262500, Gohir.A12G232901, Gohir.A13G106900, Gohir.D11G272500, Gohir.D12G232500, Gohir.D13G110200

Identifier: 2.1.1.6
Parent bin: Cellular respiration > glycolysis > cytosolic glycolysis
